Organism: Gallionella capsiferriformans ES-2, genome GCF_000145255.1 (Betaproteobacteria); 1 of 12 orthologous groups of one pathway present.

- TadD, Flp/Tad pilus assembly pilotin TadD, contains TPR repeats (COG5010): GALF_RS01255 (WP_013292229.1, 345 aa), GALF_RS02400 (WP_050752427.1, 575 aa), GALF_RS05395 (WP_013293053.1, 750 aa)
Not found in this genome: CpaA (COG4960), CpaB (COG3745), CpaC (COG4964), CpaE (COG4963), CpaF (COG4962), Flp (COG3847), RcpB (COG6008), TadB (COG4965), TadC (COG2064), TadE (COG4961), TadF (COG6007)

Pathway or system: Flp/Tad pili.
